UMP biosynthesis via salvage pathway in Panaeolus cyanescens

Class: Pyrimidine metabolism. Proteins placed by automatic annotation (unreviewed entries).

Other members. Genes: CVT24_002193 (A0A409YI07)
